Organism: Phyllostachys edulis

Inferred computationally, by protein orthology, from the curated rice pathway; names of forms and residue numbers follow that pathway's proteins.

Steps, following the curated links (steps without a link are placed after those that make their inputs):

Reaction 1: Glycine hydroxymethyltransferase II
Inputs: 5,10-methylene-THF + Gly + H2O
Outputs: L-Ser + THF
Location: cytosol
Where:
  5,10-methylene-THF = (6R)-5,10-methylenetetrahydrofolic acid
  Gly = glycine zwitterion
  L-Ser = L-serine zwitterion
  THF = (6S)-5,6,7,8-tetrahydrofolate(2-)
Follows, from another pathway: dihydrofolate reductase

Reaction 2: Formate--tetrahydrofolate ligase
Inputs: THF + ATP + HCOOH
Outputs: ADP + Pi + 10-formyl-THF
Location: cytosol
Enzyme or catalyst: PH01000950G0430, formate-tetrahydrofolate ligase activity (EC 6.3.4.3)
Where:
  HCOOH = formate
  10-formyl-THF = 10-formyltetrahydrofolate(2-)
Follows, from another pathway: Glycine hydroxymethyltransferase
Followed by: step 3

Reaction 3: an N10-formyl-tetrahydrofolate+L-glutamate+ATP->an N10-formyl-tetrahydrofolate+ADP+phosphate
Inputs: an N10-formyl-tetrahydrofolate + L-Glu + ATP
Outputs: an N10-formyl-tetrahydrofolate + ADP + Pi
Location: cytosol
Enzyme or catalyst: tetrahydrofolate synthase, tetrahydrofolylpolyglutamate synthase activity (EC 6.3.2.17)
Where:
  L-Glu = L-glutamate(1-)
  tetrahydrofolate synthase = any of PH01000017G2160, PH01000955G0520, PH01000377G0960

Reaction 4: folylpolyglutamate synthetase
Inputs: ATP + a tetrahydrofolate polyglutamate + L-Glu
Outputs: ADP + Pi + a tetrahydrofolate polyglutamate
Location: cytosol
Enzyme or catalyst: tetrahydrofolate synthase, tetrahydrofolylpolyglutamate synthase activity (EC 6.3.2.17)
Follows, from another pathway: Glycine hydroxymethyltransferase; dihydrofolate reductase

Reaction 5: a 5,10-methylene-tetrahydrofolate+L-glutamate+ATP->a 5,10-methylene-tetrahydrofolate+phosphate+ADP
Inputs: 5,10-methylenetetrahydrofolate(2-) + L-Glu + ATP
Outputs: 5,10-methylenetetrahydrofolate(2-) + Pi + ADP
Location: cytosol
Enzyme or catalyst: tetrahydrofolate synthase, tetrahydrofolylpolyglutamate synthase activity (EC 6.3.2.17)
Where:
  5,10-methylenetetrahydrofolate(2-) = (6R)-5,10-methylenetetrahydrofolate(2-)
Follows, from another pathway: Glycine hydroxymethyltransferase

Members (4): PH01000017G2160, PH01000377G0960, PH01000950G0430, PH01000955G0520

Pathway: Folate polyglutamylation I
Plant Reactome R-PED-1119617; GO: tetrahydrofolylpolyglutamate biosynthetic process (GO:0046901)

Part of: Cofactor biosyntheses